AMP biosynthesis via de novo pathway in Actinia tenebrosa

Class: Purine metabolism. Proteins placed by automatic annotation (unreviewed entries).

Sub-pathway: AMP from IMP
Step 1 of 2: adenylosuccinate synthase (EC 6.3.4.4). Genes: LOC116300533 (A0A6P8I9K2)
  IMP + L-aspartate + GTP = N(6)-(1,2-dicarboxyethyl)-AMP + GDP + phosphate + 2 H(+) [RHEA:15753]
Step 2 of 2: adenylosuccinate lyase (EC 4.3.2.2). Genes: LOC116302052 (A0A6P8IJY9)
  (2S)-2-[5-amino-1-(5-phospho-beta-D-ribosyl)imidazole-4-carboxamido]succinate = 5-amino-1-(5-phospho-beta-D-ribosyl)imidazole-4-carboxamide + fumarate [RHEA:23920]
  N(6)-(1,2-dicarboxyethyl)-AMP = fumarate + AMP [RHEA:16853]
